Peptidoglycan biosynthesis in Solemya elarraichensis gill symbiont

Class: Cell wall biogenesis. Proteins placed by automatic annotation (unreviewed entries).

Member: D-alanine--D-alanine ligase (EC 6.3.2.4). Genes: ddl (BOW52_00440, A0A1T2LD82)
  2 D-alanine + ATP = D-alanyl-D-alanine + ADP + phosphate + H(+) [RHEA:11224]
Member: UDP-N-acetylmuramate dehydrogenase (EC 1.3.1.98). Genes: murB (BOW52_00435, A0A1T2LDP4)
  UDP-N-acetyl-alpha-D-muramate + NADP(+) = UDP-N-acetyl-3-O-(1-carboxyvinyl)-alpha-D-glucosamine + NADPH + H(+) [RHEA:12248]
Member: UDP-N-acetylmuramoyl-L-alanine--D-glutamate ligase (EC 6.3.2.9). Genes: murD (BOW52_00415, A0A1T2LD95)
  UDP-N-acetyl-alpha-D-muramoyl-L-alanine + D-glutamate + ATP = UDP-N-acetyl-alpha-D-muramoyl-L-alanyl-D-glutamate + ADP + phosphate + H(+) [RHEA:16429]
Member: UDP-N-acetylglucosamine 1-carboxyvinyltransferase (EC 2.5.1.7). Genes: murA (BOW52_02345, A0A1T2LCE4)
  phosphoenolpyruvate + UDP-N-acetyl-alpha-D-glucosamine = UDP-N-acetyl-3-O-(1-carboxyvinyl)-alpha-D-glucosamine + phosphate [RHEA:18681]
Member: UDP-N-acetylmuramate--L-alanine ligase (EC 6.3.2.8). Genes: murC (BOW52_00430, A0A1T2LDQ3)
  UDP-N-acetyl-alpha-D-muramate + L-alanine + ATP = UDP-N-acetyl-alpha-D-muramoyl-L-alanine + ADP + phosphate + H(+) [RHEA:23372]
Member: UDP-N-acetylmuramoyl-L-alanyl-D-glutamate--2,6-diaminopimelate ligase (EC 6.3.2.13). Genes: murE (BOW52_00400, A0A1T2LDA3)
  UDP-N-acetyl-alpha-D-muramoyl-L-alanyl-D-glutamate + meso-2,6-diaminopimelate + ATP = UDP-N-acetyl-alpha-D-muramoyl-L-alanyl-gamma-D-glutamyl-meso-2,6-diaminopimelate + ADP + phosphate + H(+) [RHEA:23676]
Member: peptidoglycan glycosyltransferase (EC 2.4.99.28). Genes: BOW52_10050 (A0A1T2KY90), mrdB (BOW52_05270, A0A1T2L6W9), BOW52_02520 (A0A1T2LBT5), ftsW (BOW52_00420, A0A1T2LDD9)
  [GlcNAc-(1->4)-Mur2Ac(oyl-L-Ala-gamma-D-Glu-L-Lys-D-Ala-D-Ala)](n)-di-trans,octa-cis-undecaprenyl diphosphate + beta-D-GlcNAc-(1->4)-Mur2Ac(oyl-L-Ala-gamma-D-Glu-L-Lys-D-Ala-D-Ala)-di-trans,octa-cis-undecaprenyl diphosphate = [GlcNAc-(1->4)-Mur2Ac(oyl-L-Ala-gamma-D-Glu-L-Lys-D-Ala-D-Ala)](n+1)-di-trans,octa-cis-undecaprenyl diphosphate + di-trans,octa-cis-undecaprenyl diphosphate + H(+) [RHEA:23708]
Member: UDP-N-acetylmuramoyl-tripeptide--D-alanyl-D-alanine ligase (EC 6.3.2.10). Genes: murF (BOW52_00405, A0A1T2LDA8)
  D-alanyl-D-alanine + UDP-N-acetyl-alpha-D-muramoyl-L-alanyl-gamma-D-glutamyl-meso-2,6-diaminopimelate + ATP = UDP-N-acetyl-alpha-D-muramoyl-L-alanyl-gamma-D-glutamyl-meso-2,6-diaminopimeloyl-D-alanyl-D-alanine + ADP + phosphate + H(+) [RHEA:28374]
Member: phospho-N-acetylmuramoyl-pentapeptide-transferase (EC 2.7.8.13). Genes: mraY (BOW52_00410, A0A1T2LDG0)
  UDP-N-acetyl-alpha-D-muramoyl-L-alanyl-gamma-D-glutamyl-meso-2,6-diaminopimeloyl-D-alanyl-D-alanine + di-trans,octa-cis-undecaprenyl phosphate = di-trans,octa-cis-undecaprenyl diphospho-N-acetyl-alpha-D-muramoyl-L-alanyl-D-glutamyl-meso-2,6-diaminopimeloyl-D-alanyl-D-alanine + UMP [RHEA:28386]
Member: undecaprenyldiphospho-muramoylpentapeptide beta-N-acetylglucosaminyltransferase (EC 2.4.1.227). Genes: murG (BOW52_00425, A0A1T2LD92)
  di-trans,octa-cis-undecaprenyl diphospho-N-acetyl-alpha-D-muramoyl-L-alanyl-D-glutamyl-meso-2,6-diaminopimeloyl-D-alanyl-D-alanine + UDP-N-acetyl-alpha-D-glucosamine = di-trans,octa-cis-undecaprenyl diphospho-[N-acetyl-alpha-D-glucosaminyl-(1->4)]-N-acetyl-alpha-D-muramoyl-L-alanyl-D-glutamyl-meso-2,6-diaminopimeloyl-D-alanyl-D-alanine + UDP + H(+) [RHEA:31227]
Other members. Genes: BOW52_08570 (A0A1T2KZZ4), BOW52_07055 (A0A1T2L3H9), BOW52_05260 (A0A1T2L6W4), mrdA (BOW52_05275, A0A1T2L716), murJ (BOW52_03205, A0A1T2LBF7), ftsI (BOW52_00395, A0A1T2LDE7)
